A KEGG organism pathway
Organism: Betta splendens (Siamese fighting fish) (Eukaryotes > Animals > Fishes > other Teleostei)
Derived from the reference map by orthology, which does not show that the pathway is active here.

Reactions
L-Cysteine => 3-Sulfino-L-alanine. L-Cysteine + Oxygen <=> 3-Sulfino-L-alanine (R00893, EC 1.13.11.20). Catalysed by cysteine dioxygenase: cdo1 (114862887).
L-Cysteate => Taurine. L-Cysteate <=> Taurine + CO2 (R01682, EC 4.1.1.15, 4.1.1.29). Catalysed by glutamate decarboxylase: gad3 (114843942), 114844581, 114846753, gad2 (114853782); sulfinoalanine decarboxylase / aspartate 1-decarboxylase: csad (114843682).
Taurine => 5-L-Glutamyl-taurine. (5-L-Glutamyl)-peptide + Taurine <=> Peptide + 5-L-Glutamyl-taurine (R01687, EC 2.3.2.2). Catalysed by gamma-glutamyltranspeptidase / glutathione hydrolase: 114858787, tm4sf1 (114853115), 114856100; gamma-glutamyltranspeptidase / glutathione hydrolase / leukotriene-C4 hydrolase: ggt1a (114862108), ggt5b (114866792), ggt1b (114866794), ggt5a (114863064).
Taurine => Taurocholate. Choloyl-CoA + Taurine <=> CoA + Taurocholate (R03720, EC 2.3.1.65). Catalysed by bile acid-CoA:amino acid N-acyltransferase: 114856054.
3-Sulfino-L-alanine => Hypotaurine. 3-Sulfino-L-alanine <=> Hypotaurine + CO2 (R02466, EC 4.1.1.15, 4.1.1.29). Catalysed by glutamate decarboxylase: gad3, 114844581, 114846753, gad2; sulfinoalanine decarboxylase / aspartate 1-decarboxylase: csad.
Hypotaurine => Taurine. Hypotaurine + NADPH + H+ + Oxygen <=> Taurine + NADP+ + H2O (R12959, EC 1.8.1.-). Catalysed by dimethylaniline monooxygenase (N-oxide forming) / hypotaurine monooxygenase: 114853156, 114853158, 114854098, 114854671, 114854672, 114854673, 114854674.
Cysteamine => Hypotaurine. Cysteamine + Oxygen <=> Hypotaurine (R02467, EC 1.13.11.19). Catalysed by cysteamine dioxygenase: adoa (114846396), adob (114870686).

Compounds on the reference map, across all species
Pyruvate; Acetyl-CoA; L-Glutamate; 2-Oxoglutarate; Acetate; L-Alanine; Acetaldehyde; Sulfite; L-Cysteine; Acetyl phosphate; Taurine; L-Cysteate; Hypotaurine; Sulfoacetaldehyde; 3-Sulfino-L-alanine; Cysteamine; Taurocyamine; N-Phosphotaurocyamine; Taurocholate; 2-Hydroxyethanesulfonate; 5-L-Glutamyl-taurine; Aminoacetaldehyde; Sulfoacetate; Sulfoacetyl-CoA

This pathway is Taurine and hypotaurine metabolism - Betta splendens (Siamese fighting fish).
KEGG pathway bspl00430
Class: Metabolism > Metabolism of other amino acids

Related pathways
Cysteine and methionine metabolism; Glutathione metabolism; Pyruvate metabolism; Sulfur metabolism
